Protein glycosylation in Kitasatospora aureofaciens

Class: Protein modification. Proteins placed by automatic annotation (unreviewed entries).

Other members. Genes: HS99_0038535 (A0A1E7MYZ5), HS99_0012995 (A0A1E7MZF3)
